Peptidoglycan recycling in Neiella marina

Class: Cell wall biogenesis. Proteins placed by automatic annotation (unreviewed entries).

Member: anhydro-N-acetylmuramic acid kinase (EC 2.7.1.170). Genes: anmK (GCM10011369_22570, A0A8J2U5V1)
  1,6-anhydro-N-acetyl-beta-muramate + ATP + H2O = N-acetyl-D-muramate 6-phosphate + ADP + H(+) [RHEA:24952]
Member: UDP-N-acetylmuramate L-alanyl-gamma-D-glutamyl-meso-2,6-diaminoheptanedioate ligase (EC 6.3.2.45). Genes: mpl (GCM10011369_22780, A0A8J2U5R3)
  UDP-N-acetyl-alpha-D-muramate + L-alanyl-gamma-D-glutamyl-meso-2,6-diaminopimelate + ATP = UDP-N-acetyl-alpha-D-muramoyl-L-alanyl-gamma-D-glutamyl-meso-2,6-diaminopimelate + ADP + phosphate + H(+) [RHEA:29563]
Other members. Genes: nagZ (GCM10011369_31160, A0A8J2XRH0)
